Transport in Salinisphaera hydrothermalis C41B8
Subsystem of EMBL GEMs Salinisphaera hydrothermalis C41B8, a genome-scale metabolic model of Salinisphaera hydrothermalis C41B8. It holds 67 reactions and 75 genes.
The model file names no subsystems; reactions are grouped by the subsystem or pathway that their identifiers have in BiGG, VMH, KEGG or MetaCyc, so a group may be only a fragment of its pathway.

1. 2 Phosphoglycolate transport inout via proton symport
   H+ [extracellular space] + 2-Phosphoglycolate [extracellular space] ⇌ 2-Phosphoglycolate [cytosol] + H+ [cytosol]

2. 4-hydroxy-L-threonine transport
   4-Hydroxy-L-threonine [extracellular space] ⇌ 4-Hydroxy-L-threonine [periplasm]
   Genes: WP_084188765.1

3. Adenosine transport in via proton symport
   Adenosine [extracellular space] + H+ [extracellular space] → Adenosine [cytosol] + H+ [cytosol]
   Genes: WP_037340237.1

4. L-arabinose transport via proton symport
   L-Arabinose [extracellular space] + H+ [extracellular space] ⇌ L-Arabinose [cytosol] + H+ [cytosol]
   Genes: WP_084188783.1

5. Butanediol transport inout via proton symport
   H+ [extracellular space] + R R 2 3 Butanediol [extracellular space] → H+ [cytosol] + R R 2 3 Butanediol [cytosol]

6. Calcium efflux  via ABC system, EC 3.6.3, 3.6.3.8
   ATP [cytosol] + Calcium [cytosol] + H2O [cytosol] → ADP [cytosol] + H+ [cytosol] + Phosphate [cytosol] + Calcium [extracellular space]
   Genes: WP_084188399.1

7. Cadmium transport out via ABC system, EC 3.6.3.46
   ATP [cytosol] + Cadmium [cytosol] + H2O [cytosol] → ADP [cytosol] + H+ [cytosol] + Phosphate [cytosol] + Cadmium [extracellular space]
   Genes: WP_037341234.1

8. Cadminum transport out via antiport
   Cadmium [cytosol] + H+ [extracellular space] + Potassium [extracellular space] → H+ [cytosol] + Potassium [cytosol] + Cadmium [extracellular space]
   Genes: WP_084189176.1

9. Choline transport via ABC system
   ATP [cytosol] + H2O [cytosol] + Choline [extracellular space] → ADP [cytosol] + Choline [cytosol] + H+ [cytosol] + Phosphate [cytosol]
   Genes: WP_037334626.1 and WP_037334629.1 and WP_051883101.1 and WP_084188526.1

10. Cobalt (Co+2) transport via diffusion (extracellular to cytoplasm)
   Co2+ [cytosol] ⇌ Co2+ [extracellular space]
   Genes: WP_051882595.1

11. L-carnitine transport via ABC system
   ATP [cytosol] + H2O [cytosol] + L-Carnitine [extracellular space] → ADP [cytosol] + L-Carnitine [cytosol] + H+ [cytosol] + Phosphate [cytosol]
   Genes: WP_037334626.1 and WP_037334629.1 and WP_051883101.1 and WP_084188526.1

12. Cytosine transport in via proton symport
   Cytosine [extracellular space] + H+ [extracellular space] → Cytosine [cytosol] + H+ [cytosol]
   Genes: WP_037340237.1

13. Copper export via ATPase, EC 3.6.3.4
   ATP [cytosol] + Cu2+ [cytosol] + H2O [cytosol] → ADP [cytosol] + H+ [cytosol] + Phosphate [cytosol] + Cu2+ [extracellular space]
   Genes: WP_037340829.1 or WP_037341033.1

14. L cystine transport via ABC system
   ATP [cytosol] + H2O [cytosol] + L-Cystathionine [extracellular space] → ADP [cytosol] + L-Cystathionine [cytosol] + H+ [cytosol] + Phosphate [cytosol]

15. Diacetyl transport out via proton antiport
   H+ [extracellular space] + Diacetyl [cytosol] → H+ [cytosol] + Diacetyl [extracellular space]

16. D-alanine transport via proton symport
   D-Alanine [extracellular space] + H+ [extracellular space] ⇌ D-Alanine [cytosol] + H+ [cytosol]
   Genes: WP_037341253.1

17. Dodecanoate transport via proton symport
   Dodecanoate (n-C12:0) [periplasm] + H+ [periplasm] → Dodecanoate (n-C12:0) [cytosol] + H+ [cytosol]
   Genes: WP_037335911.1

18. Dihydroxyacetone transport via facilitated diffusion
   Dihydroxyacetone [extracellular space] ⇌ Dihydroxyacetone [cytosol]

19. Ethanolamine transport inout via proton symport
   Ethanolamine [extracellular space] + H+ [extracellular space] → Ethanolamine [cytosol] + H+ [cytosol]
   Genes: WP_037341670.1

20. Iron (II) transport via ABC system
   ATP [cytosol] + H2O [cytosol] + Fe2+ [extracellular space] → ADP [cytosol] + Fe2+ [cytosol] + H+ [cytosol] + Phosphate [cytosol]
   Genes: WP_051883313.1 or (WP_037334731.1 and WP_037341770.1)

21. Iron (III) transport via ABC system, EC 3.6.3.30
   ATP [cytosol] + H2O [cytosol] + Fe3+ [extracellular space] → ADP [cytosol] + Fe3+ [cytosol] + H+ [cytosol] + Phosphate [cytosol]
   Genes: WP_037334731.1 and WP_037341770.1

22. Iron  III  dicitrate transport via ABC system
   ATP [cytosol] + H2O [cytosol] + 2 Citrate [extracellular space] + Fe3+ [extracellular space] → ADP [cytosol] + 2 Citrate [cytosol] + Fe3+ [cytosol] + H+ [cytosol] + Phosphate [cytosol]
   Genes: WP_051883550.1

23. D-fructose transport via PEP:Pyr PTS
   Phosphoenolpyruvate [cytosol] + D-Fructose [extracellular space] → D-Fructose 1-phosphate [cytosol] + Pyruvate [cytosol]
   Genes: (WP_037335868.1 and WP_051883197.1) or (WP_037334841.1 and WP_037334847.1 and WP_037334850.1)

24. D-galactonate transport via proton symport, reversible
   D-Galactonate [extracellular space] + H+ [extracellular space] ⇌ D-Galactonate [cytosol] + H+ [cytosol]
   Genes: WP_037341609.1

25. D galactose transport in via proton symport
   D-Galactose [extracellular space] + H+ [extracellular space] → D-Galactose [cytosol] + H+ [cytosol]
   Genes: WP_037338955.1 or WP_084188783.1

26. D-galacturonate transport via proton symport, reversible
   D-Galacturonate [extracellular space] + H+ [extracellular space] ⇌ D-Galacturonate [cytosol] + H+ [cytosol]
   Genes: WP_037341609.1 or WP_051883508.1

27. D-glucose transport via ABC system, EC 3.6.3.17
   ATP [cytosol] + H2O [cytosol] + D-Glucose [extracellular space] → ADP [cytosol] + D-Glucose [cytosol] + H+ [cytosol] + Phosphate [cytosol]
   Genes: WP_037340400.1 and WP_037340403.1 and WP_037340420.1

28. D-gluconate transport via proton symport, reversible
   D-Gluconate [extracellular space] + H+ [extracellular space] ⇌ D-Gluconate [cytosol] + H+ [cytosol]
   Genes: WP_037336455.1

29. D-glucuronate transport via proton symport, reversible
   D-Glucuronate [extracellular space] + H+ [extracellular space] ⇌ D-Glucuronate [cytosol] + H+ [cytosol]
   Genes: WP_037341609.1 or WP_051883508.1

30. L-glutamine transport via ABC system, EC 3.6.3.21
   ATP [cytosol] + H2O [cytosol] + L-Glutamine [extracellular space] → ADP [cytosol] + L-Glutamine [cytosol] + H+ [cytosol] + Phosphate [cytosol]
   Genes: WP_037334330.1 and WP_037334333.1 and WP_037340033.1

31. L-glutamate transport via ABC system, EC 3.6.3.21
   ATP [cytosol] + H2O [cytosol] + L-Glutamate [extracellular space] → ADP [cytosol] + L-Glutamate [cytosol] + H+ [cytosol] + Phosphate [cytosol]
   Genes: WP_037334333.1 and WP_037338223.1

32. Glycine betaine transport via ABC system
   ATP [cytosol] + H2O [cytosol] + Glycine betaine [extracellular space] → ADP [cytosol] + Glycine betaine [cytosol] + H+ [cytosol] + Phosphate [cytosol]
   Genes: (WP_037338196.1 and WP_037338199.1 and WP_051883374.1) or (WP_037334626.1 and WP_037334629.1 and WP_051883101.1 and WP_084188526.1)

33. Glycine betaine transport via proton symport, reversible
   Glycine betaine [extracellular space] + H+ [extracellular space] ⇌ Glycine betaine [cytosol] + H+ [cytosol]
   Genes: WP_037335913.1 or WP_084188845.1

34. Hexadecanoate transport via proton symport
   H+ [periplasm] + Hexadecanoate (n-C16:0) [periplasm] → H+ [cytosol] + Hexadecanoate (n-C16:0) [cytosol]
   Genes: WP_084188373.1

35. Hexanesulfonate transport via ABC system
   ATP [cytosol] + H2O [cytosol] + Hexanesulfonate [extracellular space] → ADP [cytosol] + H+ [cytosol] + Phosphate [cytosol] + Hexanesulfonate [cytosol]

36. Mercury transport
   Hg2+ [extracellular space] ⇌ Hg2+ [cytosol]
   Genes: WP_037341028.1

37. Inosine transport in via proton symport
   H+ [extracellular space] + Inosine [extracellular space] → H+ [cytosol] + Inosine [cytosol]
   Genes: WP_037340237.1

38. Inositol transport in via proton symport
   H+ [extracellular space] + Myo-Inositol [extracellular space] ⇌ H+ [cytosol] + Myo-Inositol [cytosol]
   Genes: WP_084188681.1

39. Potassium transport via uniport (facilitated diffusion)
   Potassium [extracellular space] → Potassium [cytosol]
   Genes: WP_051883507.1

40. L lysine transport out via proton antiport reversible
   L-Lysine [cytosol] + H+ [extracellular space] → H+ [cytosol] + L-Lysine [extracellular space]
   Genes: WP_037334044.1

41. D malate transport in via proton symport
   H+ [extracellular space] + D-Malate [extracellular space] → H+ [cytosol] + D-Malate [cytosol]

42. Namalate symporter
   L-Malate [extracellular space] + Sodium [extracellular space] → L-Malate [cytosol] + Sodium [cytosol]
   Genes: WP_037334633.1

43. Maltose transport via ABC system, EC 3.6.3.19
   ATP [cytosol] + H2O [cytosol] + Maltose [extracellular space] → ADP [cytosol] + H+ [cytosol] + Maltose [cytosol] + Phosphate [cytosol]
   Genes: WP_037340400.1 and WP_037340403.1 and WP_037340420.1

44. Magnesium transport via ABC system, EC 3.6.3.2
   ATP [cytosol] + H2O [cytosol] + Magnesium [extracellular space] → ADP [cytosol] + H+ [cytosol] + Magnesium [cytosol] + Phosphate [cytosol]
   Genes: WP_051882881.1

45. Magnesium transport in/out via permease (no H+)
   Magnesium [extracellular space] → Magnesium [cytosol]
   Genes: WP_037334853.1 or WP_051882595.1

46. Manganese transport in via proton symport
   H+ [extracellular space] + Mn2+ [extracellular space] → H+ [cytosol] + Mn2+ [cytosol]
   Genes: WP_037333470.1

47. Nickel transport via ABC system, EC 3.6.3.24
   ATP [cytosol] + H2O [cytosol] + Nickel [extracellular space] → ADP [cytosol] + H+ [cytosol] + Nickel [cytosol] + Phosphate [cytosol]
   Genes: WP_051882639.1 or (WP_037332743.1 and WP_051882639.1)

48. Nitrite transport in via proton symport, reversible
   H+ [extracellular space] + Nitrite [extracellular space] ⇌ H+ [cytosol] + Nitrite [cytosol]
   Genes: WP_084189022.1

49. Nitrate transport in via proton symport
   H+ [extracellular space] + Nitrate [extracellular space] → H+ [cytosol] + Nitrate [cytosol]
   Genes: WP_084189022.1

50. Octadecanoate transport via proton symport
   H+ [periplasm] + Octadecanoate (n-C18:0) [periplasm] → H+ [cytosol] + Octadecanoate (n-C18:0) [cytosol]
   Genes: WP_051883623.1

51. Octadecenoate transport via proton symport
   H+ [periplasm] + Octadecenoate (n-C18:1) [periplasm] → H+ [cytosol] + Octadecenoate (n-C18:1) [cytosol]
   Genes: WP_051883623.1

52. Phosphate transport via ABC system, EC 3.6.3.27
   ATP [cytosol] + H2O [cytosol] + Phosphate [extracellular space] → ADP [cytosol] + H+ [cytosol] + 2 Phosphate [cytosol]
   Genes: WP_084188386.1 or (WP_037333419.1 and WP_037333421.1 and WP_037333775.1 and WP_084188388.1)

53. L-proline transport via ABC system
   ATP [cytosol] + H2O [cytosol] + L-Proline [extracellular space] → ADP [cytosol] + H+ [cytosol] + Phosphate [cytosol] + L-Proline [cytosol]
   Genes: (WP_037338196.1 and WP_037338199.1 and WP_051883374.1) or (WP_037334626.1 and WP_037334629.1 and WP_051883101.1 and WP_084188526.1)

54. Putrescine transport via ABC system, EC 3.6.3.31
   ATP [cytosol] + H2O [cytosol] + Putrescine [extracellular space] → ADP [cytosol] + H+ [cytosol] + Phosphate [cytosol] + Putrescine [cytosol]
   Genes: WP_037337303.1 and WP_037337306.1 and WP_037337307.1 and WP_037339148.1

55. Sulfate transport in via proton symport
   H+ [extracellular space] + Sulfate [extracellular space] → H+ [cytosol] + Sulfate [cytosol]
   Genes: WP_037335891.1 or WP_037340911.1

56. Spermidine transport via ABC system, EC 3.6.3.31
   ATP [cytosol] + H2O [cytosol] + Spermidine [extracellular space] → ADP [cytosol] + H+ [cytosol] + Phosphate [cytosol] + Spermidine [cytosol]
   Genes: WP_037337303.1 and WP_037337306.1 and WP_037337307.1 and WP_037339148.1

57. Sulfur diffusion
   Sulfur [extracellular space] ⇌ Sulfur [cytosol]
   Genes: none (spontaneous)

58. Tartrate/succinate antiporter
   Succinate [cytosol] + L-tartrate [extracellular space] ⇌ L-tartrate [cytosol] + Succinate [extracellular space]
   Genes: WP_037337754.1

59. Trehalose  transport via ABC system
   ATP [cytosol] + H2O [cytosol] + Trehalose [extracellular space] → ADP [cytosol] + H+ [cytosol] + Phosphate [cytosol] + Trehalose [cytosol]
   Genes: WP_037340400.1 and WP_037340403.1 and WP_037340420.1

60. Tetradecanoate transport via proton symport
   H+ [periplasm] + Tetradecanoate (n-C14:0) [periplasm] → H+ [cytosol] + Tetradecanoate (n-C14:0) [cytosol]
   Genes: WP_037335911.1

61. Uracil transport in via proton symport
   H+ [extracellular space] + Uracil [extracellular space] → H+ [cytosol] + Uracil [cytosol]
   Genes: WP_037340524.1 or WP_051883789.1

62. Urate permease
   H+ [extracellular space] + Urate [extracellular space] ⇌ H+ [cytosol] + Urate [cytosol]

63. D-xylose transport via ABC system
   ATP [cytosol] + H2O [cytosol] + D-Xylose [extracellular space] → ADP [cytosol] + H+ [cytosol] + Phosphate [cytosol] + D-Xylose [cytosol]
   Genes: (WP_037335878.1 and WP_037340057.1 and WP_051883642.1) or (WP_037340400.1 and WP_037340403.1 and WP_037340420.1)

64. D-xylose transport in via proton symport
   H+ [extracellular space] + D-Xylose [extracellular space] → H+ [cytosol] + D-Xylose [cytosol]
   Genes: WP_051883694.1 or WP_084188783.1

65. Zinc transport out via antiport
   Zinc [cytosol] + H+ [extracellular space] + Potassium [extracellular space] → H+ [cytosol] + Potassium [cytosol] + Zinc [extracellular space]
   Genes: WP_084189176.1

66. D-ribose transport via ABC system, EC 3.6.3.17
   ATP [cytosol] + H2O [cytosol] + D-Ribose [extracellular space] → ADP [cytosol] + H+ [cytosol] + Phosphate [cytosol] + D-Ribose [cytosol]
   Genes: (WP_037340400.1 and WP_037340403.1 and WP_037340420.1) or (WP_037337687.1 and WP_051883559.1 and WP_051883642.1 and WP_084189104.1)

67. D ribose transport out via ABC system
   ATP [cytosol] + H2O [cytosol] + D-Ribose [cytosol] → ADP [cytosol] + H+ [cytosol] + Phosphate [cytosol] + D-Ribose [extracellular space]
   Genes: WP_037337687.1 and WP_051883559.1 and WP_051883642.1 and WP_084189104.1

Genes: WP_084188765.1, WP_037340237.1, WP_084188783.1, WP_084188399.1, WP_037341234.1, WP_084189176.1, WP_037334626.1, WP_037334629.1, WP_051883101.1, WP_084188526.1, WP_051882595.1, WP_037340829.1, WP_037341033.1, WP_037341253.1, WP_037335911.1, WP_037341670.1, WP_051883313.1, WP_037334731.1, WP_037341770.1, WP_051883550.1, WP_037335868.1, WP_051883197.1, WP_037334841.1, WP_037334847.1, WP_037334850.1, WP_037341609.1, WP_037338955.1, WP_051883508.1, WP_037340400.1, WP_037340403.1, WP_037340420.1, WP_037336455.1, WP_037334330.1, WP_037334333.1, WP_037340033.1, WP_037338223.1, WP_037338196.1, WP_037338199.1, WP_051883374.1, WP_037335913.1, WP_084188845.1, WP_084188373.1, WP_037341028.1, WP_084188681.1, WP_051883507.1, WP_037334044.1, WP_037334633.1, WP_051882881.1, WP_037334853.1, WP_037333470.1, WP_051882639.1, WP_037332743.1, WP_084189022.1, WP_051883623.1, WP_084188386.1, WP_037333419.1, WP_037333421.1, WP_037333775.1, WP_084188388.1, WP_037337303.1, WP_037337306.1, WP_037337307.1, WP_037339148.1, WP_037337687.1, WP_051883559.1, WP_051883642.1, WP_084189104.1, WP_037335891.1, WP_037340911.1, WP_037337754.1, WP_037340524.1, WP_051883789.1, WP_037335878.1, WP_037340057.1, WP_051883694.1